Pathway: Epstein-Barr virus infection - Sorex araneus (European shrew)
KEGG pathway sara05169
Organism: Sorex araneus (European shrew) (Eukaryotes > Animals > Mammals > Eulipotyphla)
Genes are placed on KEGG's reference pathway by orthology. The organism may not use every step.
Class: Human Diseases > Infectious disease: viral

Interactions and regulation (reference wiring, genes placed by orthology):
* Key: -> activation, -| inhibition, => induced expression, =| repressed expression, --- binding, -+- dissociation, ..> indirect effect, -/- lost interaction, ... state change.
* IRAK4/IRAK1 -> TAB1/TAB2
* NFKB1/RELA -+- NFKBIB/NFKBIA/NFKBIE
* NFKB1/RELA => TNF; IL6
* EIF2AK2 -> FADD
* FADD -> CASP8
* CASP8 -> CASP3; BID
* BID -> BAX/BAK1
* BAX/BAK1 -> 101538879 [CYC] group (101538879 [CYC], 101543860 [CYC], 101549686 [CYC], 101558408 [CYC]) (indirect effect)
* 101538879 [CYC] group -> APAF1
* APAF1 -> CASP9
* CASP9 -> CASP3
* RIGI -> MAVS
* MAVS -> the complex of TRAF6 + MAP3K7 + TAB1/TAB2; TRAF3
* the complex of TRAF6 + MAP3K7 + TAB1/TAB2 -> CHUK/IKBKB/IKBKG (phosphorylation)
* CHUK/IKBKB/IKBKG phosphorylates NFKBIB/NFKBIA/NFKBIE
* TRAF3 -> the complex of TBK1 + IKBKE
* the complex of TBK1 + IKBKE -> IRF7; IRF3 (phosphorylation)
* IRF3 => 101549593 [IFNA]; IFNB1
* IRF7 => 101549593 [IFNA]; IFNB1
* IFNB1/101549593 [IFNA] -> IFNAR1/IFNAR2
* IFNAR1/IFNAR2 -> JAK1; TYK2
* JAK1 -> the complex of STAT1 + STAT2 + IRF9
* the complex of STAT1 + STAT2 + IRF9 => EIF2AK2; OAS3; IRF7; CXCL10; ISG15/101553986 [ISG15]
* TYK2 -> the complex of STAT1 + STAT2 + IRF9
* the complex of TAP1/TAP2 + TAPBP --- the complex of PDIA3 + CALR
* the complex of PDIA3 + CALR --- 101539305 [MHC1] group (101539305 [MHC1], 101539702 [MHC1], 101541316 [MHC1], 101541581 [MHC1], 101542112 [MHC1], 101545992 [MHC1], 101546424 [MHC1], 101546686 [MHC1], 101548018 [MHC1], 101550657 [MHC1], 101551523 [MHC1], 101551788 [MHC1], 101553053 [MHC1], 101555446 [MHC1], 101555963 [MHC1])
* 101539305 [MHC1] group --- B2M
* the complex of SIN3A + SAP30 + CIRSR + NCOR2 + HDAC2/HDAC1/101538240 [HDAC1_2] -| RBPJ/RBPJL/101554658 [RBPSUH]
* RBPJ/RBPJL/101554658 [RBPSUH] => CR2; HES1; FCER2; RUNX2/RUNX3; MYC
* USP7 -> TP53
* TP53 => CDKN1A; GADD45B/GADD45G/GADD45A; BAX; BAK1; DDB2; POLK
* TRAF3 -> PIK3CB group (PIK3CB, PIK3CD, PIK3CA, PIK3R2, PIK3R1, PIK3R3); MAP3K14 (indirect effect)
* MAP3K14 -> CHUK (phosphorylation)
* CHUK -> RELB/NFKB2 (phosphorylation)
* RELB/NFKB2 => FCER2; ENTPD3/ENTPD1/ENTPD8; CD40; CD44; ITGAL; CD58; ICAM1; VIM; TNFAIP3; BCL2
* PIK3CB group -> Phosphatidylinositol-3,4,5-trisphosphate
* Phosphatidylinositol-3,4,5-trisphosphate -> AKT1/AKT3/AKT2
* NFKB1/RELA => FCER2; ENTPD3/ENTPD1/ENTPD8; CD40; CD44; ITGAL; CD58; ICAM1; VIM; TNFAIP3; BCL2
* MDM2 -| TP53 (ubiquitination)
* TRADD -> MAP3K14 (indirect effect)
* TRADD -> the complex of TRAF6 + TAB1/TAB2 + MAP3K7; the complex of TRAF2 + RIPK1
* the complex of TRAF2 + RIPK1 -> MAP2K3/MAP2K6
* MAP2K3/MAP2K6 -> MAPK14 group (MAPK14, MAPK13, MAPK12, MAPK11) (phosphorylation)
* MAP3K7 -> CHUK/IKBKB/IKBKG; MAP2K4/MAP2K7 (phosphorylation)
* MAP2K4/MAP2K7 -> MAPK10/MAPK8/MAPK9 (phosphorylation)
* NEDD4 -| LYN; SYK (ubiquitination)
* SYK -> PIK3CB group
* PIK3CB group -> RAC1
* LYN -> PIK3CB group
* JAK3 -> the complex of STAT1 + STAT3
* SKP2 -| CDKN1B (ubiquitination)
* CDKN1B -| the complex of CDK4/CDK6 + CCND1/CCND2/CCND3; the complex of CDK2 + CCNA1 group (CCNA1, CCNA2, CCNE2, CCNE1)
* the complex of CDK2 + CCNA1 group phosphorylates RB1
* RB1 -+- E2F1/E2F2
* the complex of CDK4/CDK6 + CCND1/CCND2/CCND3 phosphorylates RB1
* CDKN1A -| the complex of CDK4/CDK6 + CCND1/CCND2/CCND3; the complex of CDK2 + CCNA1 group
* SKP2 -> RB1 (ubiquitination)
* 101546778 [IGH]/101553484 [IGH]/101557492 [IGH] -> LYN; SYK
* SYK -> the complex of BTK + BLNK
* SYK -> SYK (indirect effect)
* the complex of BTK + BLNK -> PLCG2
* PLCG2 -> D-myo-Inositol 1,4,5-trisphosphate
* LYN -> the complex of BTK + BLNK
* LYN -> LYN (indirect effect)

Genes:
* PIK3CB (101542917): phosphatidylinositol 4,5-bisphosphate 3-kinase catalytic subunit beta isoform isoform X1 [K00922; EC 2.7.1.153]
* PIK3CD (101548304): phosphatidylinositol 4,5-bisphosphate 3-kinase catalytic subunit delta isoform [K00922; EC 2.7.1.153]
* PIK3CA (101556597): phosphatidylinositol 4,5-bisphosphate 3-kinase catalytic subunit alpha isoform [K00922; EC 2.7.1.153]
* ENTPD3 (101539271): ectonucleoside triphosphate diphosphohydrolase 3 [K01510; EC 3.6.1.5]
* ENTPD1 (101545787): ectonucleoside triphosphate diphosphohydrolase 1 [K01510; EC 3.6.1.5]
* ENTPD8 (101554590): ectonucleoside triphosphate diphosphohydrolase 8 [K01510; EC 3.6.1.5]
* APAF1 (101537432): apoptotic protease-activating factor 1 [K02084]
* CDK4 (101559274): cyclin-dependent kinase 4 [K02089; EC 2.7.11.22]
* CDK6 (101556590): cyclin-dependent kinase 6 [K02091; EC 2.7.11.22]
* BAX (101540951): apoptosis regulator BAX isoform X1 [K02159]
* BCL2 (101545820): apoptosis regulator Bcl-2 [K02161]
* CASP3 (101539340): caspase-3 [K02187; EC 3.4.22.56]
* CDK2 (101544122): cyclin-dependent kinase 2 isoform X2 [K02206; EC 2.7.11.22]
* FADD (101537769): FAS-associated death domain protein [K02373]
* NFKB1 (101549580): nuclear factor NF-kappa-B p105 subunit [K02580]
* NFKBIB (101550362): NF-kappa-B inhibitor beta [K02581]
* PIK3R2 (101540938): phosphatidylinositol 3-kinase regulatory subunit beta [K02649]
* PIK3R1 (101541868): phosphatidylinositol 3-kinase regulatory subunit alpha isoform X1 [K02649]
* PIK3R3 (101547106): phosphatidylinositol 3-kinase regulatory subunit gamma isoform X1 [K02649]
* RIPK1 (101537410): receptor-interacting serine/threonine-protein kinase 1 [K02861; EC 2.7.11.1]
* PSMD2 (101547474): 26S proteasome regulatory subunit N1 [K03028]
* 101543824: 26S proteasome regulatory subunit N10 [K03029]
* PSMD4 (101556293): 26S proteasome regulatory subunit N10 [K03029]
* PSMD14 (101557432): 26S proteasome non-ATPase regulatory subunit 14 [K03030]
* PSMD8 (101548623): 26S proteasome regulatory subunit N12 [K03031]
* PSMD1 (101547328): 26S proteasome regulatory subunit N2 [K03032]
* PSMD3 (101542042): 26S proteasome regulatory subunit N3 [K03033]
* 105943520: 26S proteasome regulatory subunit N3 [K03033]
* PSMD12 (101543777): 26S proteasome regulatory subunit N5 [K03035]
* PSMD11 (101543649): 26S proteasome regulatory subunit N6 [K03036]
* PSMD6 (101554952): 26S proteasome regulatory subunit N7 [K03037]
* PSMD7 (101544046): 26S proteasome regulatory subunit N8 [K03038]
* PSMD13 (101551006): 26S proteasome regulatory subunit N9 [K03039]
* PSMC2 (101543084): 26S proteasome regulatory subunit T1 [K03061]
* PSMC1 (101553691): 26S proteasome regulatory subunit T2 [K03062]
* PSMC4 (101537420): 26S proteasome regulatory subunit T3 [K03063]
* 101550826: 26S proteasome regulatory subunit T3 [K03063]
* PSMC6 (101538687): 26S proteasome regulatory subunit T4 [K03064]
* PSMC3 (101549230): 26S proteasome regulatory subunit T5 [K03065]
* PSMC5 (101554162): 26S proteasome regulatory subunit T6 [K03066]
* 101559116: 26S proteasome regulatory subunit T6 [K03066]
* TNF (101558664): tumor necrosis factor [K03156]
* CD40 (101546061): tumor necrosis factor receptor superfamily member 5 [K03160]
* TRADD (101557571): tumor necrosis factor receptor type 1-associated DEATH domain protein [K03171]
* TRAF2 (101550002): TNF receptor-associated factor 2 [K03173; EC 2.3.2.27]
* TRAF3 (101538970): TNF receptor-associated factor 3 isoform X1 [K03174]
* TRAF6 (101543216): TNF receptor-associated factor 6 [K03175; EC 2.3.2.27]
* POLK (101539964): DNA polymerase kappa [K03511; EC 2.7.7.7]
* SKP2 (101554118): S-phase kinase-associated protein 2 isoform X1 [K03875]
* CR2 (101553017): complement receptor type 2 [K04012]
* MYC (101541387): myc proto-oncogene protein [K04377]
* RAC1 (101557373): ras-related C3 botulinum toxin substrate 1 [K04392]
* CASP8 (101543078): caspase-8 [K04398; EC 3.4.22.61]
* CASP9 (101537803): caspase-9 [K04399; EC 3.4.22.62]
* GADD45B (101542690): growth arrest and DNA damage-inducible protein GADD45 beta [K04402]
* GADD45G (101549691): growth arrest and DNA damage-inducible protein GADD45 gamma [K04402]
* GADD45A (101552620): growth arrest and DNA damage-inducible protein GADD45 alpha isoform X1 [K04402]
* TAB1 (101547502): TGF-beta-activated kinase 1 and MAP3K7-binding protein 1 [K04403]
* TAB2 (101539336): TGF-beta-activated kinase 1 and MAP3K7-binding protein 2 [K04404]
* MAP3K7 (101546102): mitogen-activated protein kinase kinase kinase 7 isoform X1 [K04427; EC 2.7.11.25]
* MAP2K4 (101542924): dual specificity mitogen-activated protein kinase kinase 4 [K04430; EC 2.7.12.2]
* MAP2K7 (101554595): dual specificity mitogen-activated protein kinase kinase 7 isoform X1 [K04431; EC 2.7.12.2]
* MAP2K3 (101555912): dual specificity mitogen-activated protein kinase kinase 3 isoform X1 [K04432; EC 2.7.12.2]
* MAP2K6 (101542881): dual specificity mitogen-activated protein kinase kinase 6 [K04433; EC 2.7.12.2]
* MAPK10 (101538553): mitogen-activated protein kinase 10 isoform X1 [K04440; EC 2.7.11.24]
* MAPK8 (101556063): mitogen-activated protein kinase 8 isoform X1 [K04440; EC 2.7.11.24]
* MAPK9 (101556557): mitogen-activated protein kinase 9 isoform X1 [K04440; EC 2.7.11.24]
* MAPK14 (101536977): mitogen-activated protein kinase 14 isoform X1 [K04441; EC 2.7.11.24]
* MAPK13 (101537598): mitogen-activated protein kinase 13 [K04441; EC 2.7.11.24]
* MAPK12 (101545321): mitogen-activated protein kinase 12 [K04441; EC 2.7.11.24]
* MAPK11 (101554044): mitogen-activated protein kinase 11 [K04441; EC 2.7.11.24]
* TP53 (101558045): cellular tumor antigen p53 isoform X1 [K04451]
* AKT1 (101543096): RAC-alpha serine/threonine-protein kinase isoform X1 [K04456; EC 2.7.11.1]
* AKT3 (101543371): RAC-gamma serine/threonine-protein kinase isoform X1 [K04456; EC 2.7.11.1]
* AKT2 (101559009): RAC-beta serine/threonine-protein kinase isoform X2 [K04456; EC 2.7.11.1]
* MAP3K14 (101549152): mitogen-activated protein kinase kinase kinase 14 [K04466; EC 2.7.11.25]
* CHUK (101538389): inhibitor of nuclear factor kappa-B kinase subunit alpha [K04467; EC 2.7.11.10]
* NFKB2 (101537233): nuclear factor NF-kappa-B p100 subunit [K04469]
* CCND1 (101555422): G1/S-specific cyclin-D1 [K04503]
* STAT3 (101552896): signal transducer and activator of transcription 3 isoform X1 [K04692]
* IRF9 (101556712): interferon regulatory factor 9 [K04693]
* BID (101546492): BH3-interacting domain death agonist [K04726]
* IRAK1 (101539504): LOW QUALITY PROTEIN: interleukin-1 receptor-associated kinase 1 [K04730; EC 2.7.11.1]
* IRAK4 (101547526): interleukin-1 receptor-associated kinase 4 [K04733; EC 2.7.11.1]
* NFKBIA (101556810): NF-kappa-B inhibitor alpha [K04734]
* RELA (101543163): transcription factor p65 [K04735]
* IFNAR1 (101558656): interferon alpha/beta receptor 1 [K05130]
* IFNAR2 (101559190): interferon alpha/beta receptor 2 [K05131]
* IL6 (101540363): interleukin-6 [K05405]
* TBK1 (101542553): serine/threonine-protein kinase TBK1 isoform X2 [K05410; EC 2.7.11.10]
* IRF3 (101542890): interferon regulatory factor 3 [K05411]
* 101549593: interferon alpha [K05414]
* IFNB1 (101548268): interferon beta [K05415]
* TAP1 (101544289): ATP-binding cassette, subfamily B (MDR/TAP), member 2 [K05653; EC 7.4.2.14]
* TAP2 (101558640): ATP-binding cassette, subfamily B (MDR/TAP), member 3 [K05654; EC 7.4.2.14]
* ITGAL (101541898): integrin alpha-L [K05718]
* LYN (101544577): tyrosine-protein kinase Lyn isoform X2 [K05854; EC 2.7.10.2]
* SYK (101551795): tyrosine-protein kinase SYK isoform X1 [K05855; EC 2.7.10.2]
* PLCG2 (101554088): LOW QUALITY PROTEIN: 1-phosphatidylinositol 4,5-bisphosphate phosphodiesterase gamma-2 [K05859; EC 3.1.4.11]
* NFKBIE (101559392): NF-kappa-B inhibitor epsilon [K05872]
* RBPJ (101537110): LOW QUALITY PROTEIN: recombining binding protein suppressor of hairless [K06053]
* 101554658: LOW QUALITY PROTEIN: uncharacterized protein LOC101554658 [K06053]
* RBPJL (101555510): recombining binding protein suppressor of hairless-like protein [K06053]
* HES1 (101555081): transcription factor HES-1 [K06054]
* SNW1 (101540480): SNW domain-containing protein 1 [K06063]
* 101547119: SNW domain-containing protein 1 [K06063]
* NCOR2 (101538002): nuclear receptor co-repressor 2 [K06065]
* CIRSR (101543791): CBF1 interacting corepressor [K06066]
* 101538240: histone deacetylase 1/2 [K06067; EC 3.5.1.98]
* HDAC2 (101538340): histone deacetylase 2 [K06067; EC 3.5.1.98]
* HDAC1 (101555781): histone deacetylase 1 [K06067; EC 3.5.1.98]
* CD44 (101540636): CD44 antigen isoform X1 [K06256]
* CD3D (101545654): T-cell surface glycoprotein CD3 delta chain [K06450]
* CD3E (101545393): T-cell surface glycoprotein CD3 epsilon chain [K06451]
* CD3G (101545924): T-cell surface glycoprotein CD3 gamma chain [K06452]
* CD247 (101559420): T-cell surface glycoprotein CD3 zeta chain [K06453]
* CD19 (101537136): B-lymphocyte antigen CD19 [K06465]
* FCER2 (101555742): low affinity immunoglobulin epsilon Fc receptor [K06468]
* ICAM1 (101549044): LOW QUALITY PROTEIN: intercellular adhesion molecule 1 [K06490]
* CD58 (101546746): lymphocyte function-associated antigen 3 [K06492]
* RB1 (101548470): retinoblastoma-associated protein [K06618]
* CDKN1B (101544887): cyclin-dependent kinase inhibitor 1B [K06624]
* CDKN1A (101543917): cyclin-dependent kinase inhibitor 1 [K06625]
* CCNE2 (101542272): G1/S-specific cyclin-E2 [K06626]
* CCNE1 (101550200): G1/S-specific cyclin-E1 [K06626]
* CCNA1 (101553498): cyclin-A1 [K06627]
* CCNA2 (101556698): cyclin-A2 [K06627]
* MDM2 (101546351): E3 ubiquitin-protein ligase Mdm2 isoform X1 [K06643; EC 2.3.2.27]
* ADRM1 (101540957): 26S proteasome regulatory subunit N13 [K06691]
* 101539305: popy Class I histocompatibility antigen, A-1 alpha chain-like [K06751]
* 101539702: HLA class I histocompatibility antigen, B-48 alpha chain-like [K06751]
* 101541316: HLA class I histocompatibility antigen, B-13 alpha chain-like [K06751]
* 101541581: class I histocompatibility antigen, Gogo-B*0103 alpha chain-like [K06751]
* 101542112: patr class I histocompatibility antigen, A-108 alpha chain-like [K06751]
* 101545992: HLA class I histocompatibility antigen, A-24 alpha chain-like [K06751]
* 101546424: HLA class I histocompatibility antigen, Cw-3 alpha chain-like [K06751]
* 101546686: HLA class I histocompatibility antigen, B-37 alpha chain-like [K06751]
* 101548018: patr class I histocompatibility antigen, A-126 alpha chain-like [K06751]
* 101550657: BOLA class I histocompatibility antigen, alpha chain BL3-7-like [K06751]
* 101551523: HLA class I histocompatibility antigen, Cw-15 alpha chain-like [K06751]
* 101551788: patr class I histocompatibility antigen, A-2 alpha chain-like [K06751]
* 101553053: HLA class I histocompatibility antigen, A-30 alpha chain-like [K06751]
* 101555446: patr class I histocompatibility antigen, A-2 alpha chain-like [K06751]
* 101555963: patr class I histocompatibility antigen, A-108 alpha chain-like [K06751]
* 101537059: HLA class II histocompatibility antigen, DQ beta 1 chain-like [K06752]
* 101537584: LOW QUALITY PROTEIN: HLA class II histocompatibility antigen, DQ beta 1 chain-like [K06752]
* 101537862: LOW QUALITY PROTEIN: HLA class II histocompatibility antigen, DQ beta 1 chain-like [K06752]
* 101538134: HLA class II histocompatibility antigen, DQ beta 2 chain-like [K06752]
* 101538664: SLA class II histocompatibility antigen, DQ haplotype C beta chain-like [K06752]
* 101538932: LOW QUALITY PROTEIN: rano class II histocompatibility antigen, A beta chain-like [K06752]
* 101539188: HLA class II histocompatibility antigen, DQ beta 1 chain-like [K06752]
* 101539716: LOW QUALITY PROTEIN: HLA class II histocompatibility antigen, DQ beta 1 chain-like [K06752]
* 101540504: DLA class II histocompatibility antigen, DR-1 beta chain-like [K06752]
* 101540766: HLA class II histocompatibility antigen, DR alpha chain [K06752]
* 101544551: SLA class II histocompatibility antigen, DQ haplotype D alpha chain-like isoform X1 [K06752]
* 101544821: SLA class II histocompatibility antigen, DQ haplotype D alpha chain-like isoform X1 [K06752]
* 101557827: HLA class II histocompatibility antigen, DM alpha chain [K06752]
* 101558101: HLA class II histocompatibility antigen, DM beta chain [K06752]
* 101558910: HLA class II histocompatibility antigen, DQ beta 1 chain-like [K06752]
* 101559440: HLA class II histocompatibility antigen, DQ beta 2 chain-like [K06752]
* 101546778: LOW QUALITY PROTEIN: putative V-set and immunoglobulin domain-containing-like protein IGHV4OR15-8 [K06856]
* 101553484: LOW QUALITY PROTEIN: uncharacterized protein LOC101553484 [K06856]
* 101557492: uncharacterized protein LOC101557492 [K06856]
* IKBKB (101540472): inhibitor of nuclear factor kappa-B kinase subunit beta [K07209; EC 2.7.11.10]
* IKBKG (101536840): NF-kappa-B essential modulator isoform X1 [K07210]
* IKBKE (101552901): inhibitor of nuclear factor kappa-B kinase subunit epsilon [K07211; EC 2.7.11.10]
* BTK (101559413): tyrosine-protein kinase BTK isoform X1 [K07370; EC 2.7.10.2]
* BLNK (101545254): B-cell linker protein [K07371]
* VIM (101540368): vimentin [K07606]
* B2M (101537117): beta-2-microglobulin [K08055]
* PDIA3 (101540822): protein disulfide-isomerase A3 isoform X1 [K08056; EC 5.3.4.1]
* CALR (101551951): calreticulin [K08057]
* TAPBP (101557288): TAP binding protein (tapasin) [K08058]
* 101538879: cytochrome c [K08738]
* 101543860: cytochrome c [K08738]
* 101549686: cytochrome c [K08738]
* 101558408: cytochrome c [K08738]
* RELB (101542224): transcription factor RelB [K09253]
* RUNX2 (101550936): runt-related transcription factor 3 [K09279]
* RUNX3 (101551460): runt-related transcription factor 3 isoform X1 [K09279]
* E2F2 (101544935): transcription factor E2F2 [K09389]
* IRF7 (101545292): interferon regulatory factor 7 [K09447]
* DDB2 (101555848): DNA damage-binding protein 2 [K10140]
* CCND2 (101541876): G1/S-specific cyclin-D2 [K10151]
* CCND3 (101541507): G1/S-specific cyclin-D3 [K10152]
* TLR2 (101542483): toll-like receptor 2 [K10159]
* NEDD4 (101539214): E3 ubiquitin-protein ligase NEDD4 [K10591; EC 2.3.2.26]
* 101540478: T cell receptor alpha chain V region [K10784]
* 101550238: T cell receptor alpha chain V region [K10784]
* 101538799: T-cell receptor beta chain V region [K10785]
* JAK1 (101556525): tyrosine-protein kinase JAK1 [K11217; EC 2.7.10.2]
* JAK3 (101553455): tyrosine-protein kinase JAK3 [K11218; EC 2.7.10.2]
* TYK2 (101550098): non-receptor tyrosine-protein kinase TYK2 [K11219; EC 2.7.10.2]
* STAT1 (101554357): signal transducer and activator of transcription 1-alpha/beta [K11220]
* STAT2 (101550386): signal transducer and activator of transcription 2 [K11221]
* SIN3A (101545683): paired amphipathic helix protein Sin3a [K11644]
* USP7 (101553060): ubiquitin carboxyl-terminal hydrolase 7 [K11838; EC 3.4.19.12]
* TNFAIP3 (101548313): tumor necrosis factor alpha-induced protein 3 [K11859; EC 3.4.19.12]
* ISG15 (101549180): ubiquitin-like protein ISG15 [K12159]
* 101553986: ubiquitin-like protein ISG15 [K12159]
* RIGI (101557300): LOW QUALITY PROTEIN: probable ATP-dependent RNA helicase DDX58 [K12646; EC 5.6.2.6]
* MAVS (101542406): mitochondrial antiviral-signaling protein [K12648]
* CXCL10 (101542348): C-X-C motif chemokine 10 [K12671]
* BAK1 (101538133): bcl-2 homologous antagonist/killer [K14021]
* OAS3 (101552816): 2'-5'-oligoadenylate synthase 3 [K14216; EC 2.7.7.84]
* EIF2AK2 (101542873): interferon-induced, double-stranded RNA-activated protein kinase [K16195; EC 2.7.11.1]
* BCL2L11 (101546719): bcl-2-like protein 11 isoform X1 [K16341]
* E2F1 (101555654): transcription factor E2F1 [K17454]
* SAP30 (101558335): histone deacetylase complex subunit SAP30 [K19202]
* TAPBPL (101542051): tapasin-related protein [K28445]
